Spermidine biosynthesis in Actinomyces johnsonii F0542

Class: Amine and polyamine biosynthesis. Proteins placed by automatic annotation (unreviewed entries).

Sub-pathway: spermidine from putrescine
Step 1 of 1: spermidine synthase (EC 2.5.1.16). Genes: speE (HMPREF1979_01203, U1S1S2)
  S-adenosyl 3-(methylsulfanyl)propylamine + putrescine = S-methyl-5'-thioadenosine + spermidine + H(+) [RHEA:12721]
